DTTP biosynthesis in Rivihabitans pingtungensis

Class: Pyrimidine metabolism. Proteins placed by automatic annotation (unreviewed entries).

Member: thymidylate synthase (EC 2.1.1.45). Genes: thyA (DFR34_104134, A0A318KRJ2)
  dUMP + (6R)-5,10-methylene-5,6,7,8-tetrahydrofolate = 7,8-dihydrofolate + dTMP [RHEA:12104]
